Organism: Utricularia gibba
Source: MapMan bin assignment (PLAZA 5.0)

Component ILP1 (1):
unitig_22.g6876

Component STIPL (1):
unitig_21.g20691

Helicase component Prp43 (1):
unitig_0.g287

MapMan bin: RNA processing > pre-mRNA splicing > spliceosome assembly and disassembly > Intron-Lariat Spliceosome (ILS) complex
Identifier: 16.2.7.3
Parent bin: RNA processing > pre-mRNA splicing > spliceosome assembly and disassembly
Child terms with annotated genes: RNA processing > pre-mRNA splicing > spliceosome assembly and disassembly > Intron-Lariat Spliceosome (ILS) complex > component ILP1 (1); RNA processing > pre-mRNA splicing > spliceosome assembly and disassembly > Intron-Lariat Spliceosome (ILS) complex > component STIPL (1); RNA processing > pre-mRNA splicing > spliceosome assembly and disassembly > Intron-Lariat Spliceosome (ILS) complex > helicase component Prp43 (1)
